Pathway: Streptomycin biosynthesis - Xanthomonas rydalmerensis
KEGG pathway xry00521
Organism: Xanthomonas rydalmerensis (Prokaryotes > Bacteria > other Gammaproteobacteria > Xanthomonas)
The steps and any description are KEGG's general ones. This genome's genes are matched to them by orthology.
Only part of this genome's gene assignments is listed here.
Class: Metabolism > Biosynthesis of other secondary metabolites

dTDP-L-Rha biosynthesis, Glc-1P => dTDP-L-Rha (module M00793, complete in this genome)
1. D-Glucose 1-phosphate => dTDP-glucose. dTTP + D-Glucose 1-phosphate <=> Diphosphate + dTDP-glucose (R02328, EC 2.7.7.24). Catalysed by glucose-1-phosphate thymidylyltransferase: rfbA (QN244_18190).
2. dTDP-glucose => dTDP-4-oxo-6-deoxy-D-glucose. dTDP-glucose <=> dTDP-4-oxo-6-deoxy-D-glucose + H2O (R06513, EC 4.2.1.46). Catalysed by dTDP-glucose 4,6-dehydratase: rfbB (QN244_18195).
3. dTDP-4-oxo-6-deoxy-D-glucose <=> dTDP-4-dehydro-beta-L-rhamnose (R06514, EC 5.1.3.13). Catalysed by dTDP-4-dehydrorhamnose 3,5-epimerase: rfbC (QN244_18185).
4. dTDP-4-dehydro-beta-L-rhamnose => dTDP-L-rhamnose. dTDP-L-rhamnose + NADP+ <=> dTDP-4-dehydro-beta-L-rhamnose + NADPH + H+ (R02777, EC 1.1.1.133). Catalysed by dTDP-4-dehydrorhamnose reductase: rfbD (QN244_18180).

Modules complete in this genome
dTDP-L-Rha biosynthesis, Glc-1P => dTDP-L-Rha (M00793)
